# Autophagy - animal - Caenorhabditis elegans (nematode)
KEGG pathway cel04140
Organism: Caenorhabditis elegans (nematode) (Eukaryotes > Animals > other Ecdysozoa > Nematodes)
Genes are placed on KEGG's reference pathway by orthology. The organism may not use every step.
Class: Cellular Processes > Transport and catabolism

Autophagy (or macroautophagy) is a cellular catabolic pathway involving in protein degradation, organelle turnover, and non-selective breakdown of cytoplasmic components, which is evolutionarily conserved among eukaryotes and exquisitely regulated. This progress initiates with production of the autophagosome, a double-membrane intracellular structure of reticular origin that engulfs cytoplasmic contents and ultimately fuses with lysosomes for cargo degradation. Autophagy is regulated in response to extra- or intracellular stress and signals such as starvation, growth factor deprivation and ER stress. Constitutive level of autophagy plays an important role in cellular homeostasis and maintains quality control of essential cellular components.

## Interactions and regulation (reference wiring, genes placed by orthology)
  Key: -> activation, -| inhibition, => induced expression, =| repressed expression, --- binding, -+- dissociation, ..> indirect effect, -/- lost interaction, ... state change.
  daf-18 -| Phosphatidylinositol-3,4,5-trisphosphate (dephosphorylation)
  Phosphatidylinositol-3,4,5-trisphosphate -> pdk-1
  pdk-1 -> akt-1/akt-2 (phosphorylation)
  let-60/ras-2/ras-1 -> pdk-1 (indirect effect)
  mek-2 -> mpk-1 (phosphorylation)
  the complex of alfa-1 + smcr-8 -> rab-8/rab-39
  rab-8/rab-39 --- GDP
  rab-8/rab-39 --- GTP
  rab-1 -> alfa-1
  alfa-1 --- unc-51; atg-13; epg-7
  atg-13 -> atg-9; epg-8; epg-3
  atg-13 --- epg-7; epg-9
  epg-7 -> atg-16.1/atg-16.2
  epg-3 -> bec-1
  bec-1 -> vps-34
  vps-34 -> 1-Phosphatidyl-D-myo-inositol (phosphorylation)
  epg-8 --- bec-1
  unc-51 -> atg-2; epg-7; atg-13; bec-1; smcr-8 (phosphorylation)
  unc-51 -> epg-8
  unc-51 --- epg-9
  atg-2 --- atg-18
  atg-18 -> atg-16.1/atg-16.2
  hif-1 -> dct-1 (indirect effect)
  dct-1 -| rheb-1
  rheb-1 -> the complex of daf-15 + let-363 + mlst-8
  the complex of daf-15 + let-363 + mlst-8 -> ppfr-4; R04A9.7/rsks-1
  the complex of daf-15 + let-363 + mlst-8 -| unc-51; atg-13 (phosphorylation)
  R04A9.7/rsks-1 -| ist-1 (indirect effect)
  ist-1 -> age-1/aap-1
  age-1/aap-1 -> Phosphatidylinositol-3,4,5-trisphosphate (phosphorylation)
  ppfr-4 -> let-92
  let-92 -| unc-51 (dephosphorylation)
  tpa-1 -> jnk-1/kgb-1/kgb-2
  the complex of raga-1 + ragc-1 -> the complex of daf-15 + let-363 + mlst-8
  mlst-8 --- let-363
  par-4 -> aak-1/aak-2 (phosphorylation)
  aak-1/aak-2 -| daf-15 (phosphorylation)
  daf-15 --- let-363
  mom-4/Y105C5A.24 -> aak-1/aak-2 (phosphorylation)
  kin-1 -| aak-1/aak-2; unc-51; atg-13; lgg-1/lgg-2 (phosphorylation)
  itr-1 -| bec-1
  syx-17 -> epg-8
  F35A5.8 -> Y34B4A.2; atg-9
  Y34B4A.2 -| epg-8 (indirect effect)
  Y34B4A.2 -> bec-1
  ire-1 -> jnk-1/kgb-1/kgb-2 (indirect effect)
  pek-1 -> eif-2alpha (phosphorylation)
  gcn-2 -> eif-2alpha (phosphorylation)
  dapk-1 -> bec-1 (phosphorylation)
  vps-15 -> vps-34
  mtm-3 -| 1-Phosphatidyl-1D-myo-inositol 3-phosphate (dephosphorylation)
  1-Phosphatidyl-1D-myo-inositol 3-phosphate -> atg-18
  atg-7 -> lgg-3; lgg-1/lgg-2
  lgg-3 --- atg-5
  atg-10 -> lgg-3
  atg-16.1/atg-16.2 --- the complex of atg-5 + lgg-3
  rab-33 -> atg-16.1/atg-16.2
  the complex of lgg-3 + atg-5 + atg-16.1/atg-16.2 -> atg-3
  the complex of lgg-3 + atg-5 + atg-16.1/atg-16.2 -> lgg-1/lgg-2 (indirect effect)
  atg-3 -> lgg-1/lgg-2
  atg-4.1/atg-4.2 -> lgg-1/lgg-2
  Phosphatidylethanolamine --- lgg-1/lgg-2
  lgg-1/lgg-2 --- wdfy-3
  wdfy-3 --- ubq-2 group (ubq-2, F34H10.1, ubl-1, ubq-1)
  syx-17 --- snap-29
  snap-29 --- vamp-8/vamp-7
  ykt-6 --- snap-29
  lgg-1/lgg-2 --- epg-5; cup-14; vps-11 group (vps-11, vps-16, vps-18, vps-33.1, vps-39, vps-41); Y42H9AR.1
  epg-5 --- rab-7
  Y42H9AR.1 --- lmp-1
  vps-11 group --- rab-7
  cup-14 --- rab-7

## Genes
  vps-34 (CELE_B0025.1): Phosphatidylinositol 3-kinase catalytic subunit type 3 [K00914; EC 2.7.1.137]
  let-363 (CELE_B0261.2): Target of rapamycin homolog [K07203; EC 2.7.11.1]
  vps-33.1 (CELE_B0303.9): Vacuolar protein sorting-associated protein 33A [K20182]
  age-1 (CELE_B0334.8): Phosphatidylinositol 3-kinase age-1 [K00922; EC 2.7.1.153]
  lgg-3 (CELE_B0336.8): Ubiquitin-like protein atg-12 [K08336]
  ykt-6 (CELE_B0361.10): uncharacterized protein [K08516]
  jnk-1 (CELE_B0478.1): Stress-activated protein kinase jnk-1 [K04440; EC 2.7.11.24]
  vamp-8 (CELE_B0513.9): V-SNARE coiled-coil homology domain-containing protein [K08512]
  tpa-1 (CELE_B0545.1): Protein kinase C-like 1 [K06068; EC 2.7.11.13]
  lmp-1 (CELE_C03B1.12): LAMP family protein lmp-1 [K06528]
  vps-16 (CELE_C05D11.2): Vacuolar protein sorting-associated protein 16 homolog [K20180]
  daf-15 (CELE_C10C5.6): Raptor N-terminal CASPase-like domain-containing protein [K07204]
  mlst-8 (CELE_C10H11.8): Target of rapamycin complex subunit lst8 [K08266]
  akt-1 (CELE_C12D8.10): Serine/threonine-protein kinase akt-1 [K04456; EC 2.7.11.1]
  dct-1 (CELE_C14F5.1): NIP3 homolog [K15464]
  cpr-6 (CELE_C25B8.3): Cathepsin B-like cysteine proteinase 6 [K01363; EC 3.4.22.1]
  wdfy-3 (CELE_C26H9A.2): WD repeat and FYVE domain-containing protein 3 [K22262]
  lgg-1 (CELE_C32D5.9): Protein lgg-1 [K08341]
  rab-1 (CELE_C39F7.4): RAB family [K07874]
  ire-1 (CELE_C41C4.4): Serine/threonine-protein kinase [K08852; EC 2.7.11.1, 3.1.26.-]
  ras-1 (CELE_C44C11.1): R-RAS related [K07830]
  cpr-1 (CELE_C52E4.1): Gut-specific cysteine proteinase [K01363; EC 3.4.22.1]
  ist-1 (CELE_C54D1.3): IRS-type PTB domain-containing protein [K16172]
  epg-5 (CELE_C56C10.12): Ectopic P granules protein 5 [K23883]
  rab-8 (CELE_D1037.4): Ras-related protein Rab-8A [K07901]
  atg-13 (CELE_D2007.5): Autophagy-related protein 13 homolog [K08331]
  rab-39 (CELE_D2013.1): Ras-related protein rab-39 [K07925]
  atg-10 (CELE_D2085.2): Autophagy_act_C domain-containing protein [K17888]
  atg-16.1 (CELE_F02E8.5): Autophagic-related protein 16.1 [K17890]
  ras-2 (CELE_F17C8.4): R-RAS related [K07831]
  alfa-1 (CELE_F18A1.6): ALS/FTD Associated gene homolog [K23609]
  ubq-1 (CELE_F25B5.4): Ubiquitin-related [K08770]
  akt-2 (CELE_F28H6.1): Serine/threonine-protein kinase akt-2 [K04456; EC 2.7.11.1]
  vps-41 (CELE_F32A6.3): Vacuolar protein sorting-associated protein 41 homolog [K20184]
  F32H5.1 (CELE_F32H5.1): Peptidase C1A papain C-terminal domain-containing protein [K01363; EC 3.4.22.1]
  itr-1 (CELE_F33D4.2): Inositol 1,4,5-trisphosphate receptor itr-1 [K04958]
  F34H10.1 (CELE_F34H10.1): putative ribosomal protein F34H10.1 [K02977]
  F35A5.8 (CELE_F35A5.8): SH3 domain-containing GRB2-like protein B1 [K11248]
  cpr-2 (CELE_F36D3.9): Peptidase C1A papain C-terminal domain-containing protein [K01363; EC 3.4.22.1]
  hif-1 (CELE_F38A6.3): Hypoxia-inducible factor 1 [K08268]
  let-92 (CELE_F38H4.9): Serine/threonine-protein phosphatase 2A catalytic subunit [K04382; EC 3.1.3.16]
  atg-18 (CELE_F41E6.13): Autophagy-related protein 18 [K17908]
  mpk-1 (CELE_F43C1.2): Mitogen-activated protein kinase mpk-1 [K04371; EC 2.7.11.24]
  rab-33 (CELE_F43D9.2): Ras-related protein Rab-33 [K07920]
  cpr-4 (CELE_F44C4.3): Cathepsin B-like cysteine proteinase 4 [K01363; EC 3.4.22.1]
  pek-1 (CELE_F46C3.1): Eukaryotic translation initiation factor 2-alpha kinase pek-1 [K08860; EC 2.7.11.1]
  mom-4 (CELE_F52F12.3): Mitogen-activated protein kinase kinase kinase mom-4 [K04427; EC 2.7.11.25]
  rheb-1 (CELE_F54C8.5): GTP-binding protein Rheb homolog 1 [K07208]
  cpr-9 (CELE_F57F5.1): Peptidase C1A papain C-terminal domain-containing protein [K01363; EC 3.4.22.1]
  ubl-1 (CELE_H06I04.4): Ubiquitin-like protein 1 [K02977]
  asp-3 (CELE_H22K11.1): Aspartic protease 3 [K01379; EC 3.4.23.5]
  pdk-1 (CELE_H42K12.1): 3-phosphoinositide-dependent protein kinase 1 [K06276; EC 2.7.11.1]
  snap-29 (CELE_K02D10.5): Soluble NSF attachment protein 29 [K08509]
  atg-16.2 (CELE_K06A1.5): Autophagic-related protein 16.2 [K17890]
  dapk-1 (CELE_K12C11.4): Death-associated protein kinase dapk-1 [K08803; EC 2.7.11.1]
  atg-2 (CELE_M03A8.2): Autophagy-related protein 2 [K17906]
  atg-7 (CELE_M7.5): Ubiquitin-like modifier-activating enzyme ATG7 [K08337]
  aak-1 (CELE_PAR2.3): 5'-AMP-activated protein kinase catalytic subunit alpha-1 [K07198; EC 2.7.11.31]
  R04A9.7 (CELE_R04A9.7): Non-specific serine/threonine protein kinase [K04688; EC 2.7.11.1]
  vps-11 (CELE_R06F6.2): Vacuolar protein sorting-associated protein 11 homolog [K20179]
  asp-4 (CELE_R12H7.2): Aspartic protease 4 [K01379; EC 3.4.23.5]
  smcr-8 (CELE_R144.5): Guanine nucleotide exchange protein smcr-8 [K23611]
  aak-2 (CELE_T01C8.1): 5'-AMP-activated protein kinase catalytic subunit alpha-2 [K07198; EC 2.7.11.31]
  cpl-1 (CELE_T03E6.7): Cathepsin L-like [K01365; EC 3.4.22.15]
  kgb-1 (CELE_T07A9.3): GLH-binding kinase 1 [K04440; EC 2.7.11.24]
  daf-18 (CELE_T07A9.6): Phosphatidylinositol 3,4,5-trisphosphate 3-phosphatase and dual-specificity protein phosphatase daf-18 [K01110; EC 3.1.3.16, 3.1.3.48, 3.1.3.67]
  epg-7 (CELE_T08A9.1): Autophagy-related protein 11 C-terminal domain-containing protein [K17589]
  vps-39 (CELE_T08G5.5): Vacuolar protein sorting-associated protein 39 homolog [K20183]
  cpr-3 (CELE_T10H4.12): Cathepsin B-like cysteine proteinase 3 [K01363; EC 3.4.22.1]
  bec-1 (CELE_T19E7.3): Beclin homolog [K08334]
  atg-9 (CELE_T22H9.2): Autophagy-related protein 9 [K17907]
  mtm-3 (CELE_T24A11.1): Myotubularin-related protein 3 [K18082; EC 3.1.3.48, 3.1.3.64, 3.1.3.95]
  raga-1 (CELE_T24F1.1): GTP-binding protein [K16185]
  syx-17 (CELE_VF39H2L.1): t-SNARE coiled-coil homology domain-containing protein [K08491]
  rab-7 (CELE_W03C9.3): Ras-related protein Rab-7a [K07897; EC 3.6.5.2]
  vps-18 (CELE_W06B4.3): Vacuolar protein sorting-associated protein 18 homolog [K20181]
  cpr-8 (CELE_W07B8.1): Peptidase C1A papain C-terminal domain-containing protein [K01363; EC 3.4.22.1]
  W07B8.4 (CELE_W07B8.4): Peptidase C1A papain C-terminal domain-containing protein [K01363; EC 3.4.22.1]
  cpr-5 (CELE_W07B8.5): Cathepsin B-like cysteine proteinase 5 [K01363; EC 3.4.22.1]
  Y105C5A.24 (CELE_Y105C5A.24): mitogen-activated protein kinase kinase kinase [K04427; EC 2.7.11.25]
  epg-8 (CELE_Y106G6A.2): MRG domain-containing protein [K17889]
  aap-1 (CELE_Y110A7A.10): SH2 domain-containing protein [K02649]
  ragc-1 (CELE_Y24F12A.2): Ras-related GTP-binding protein C [K16186]
  Y34B4A.2 (CELE_Y34B4A.2): UV radiation resistance-associated gene protein-like [K21249]
  epg-3 (CELE_Y37D8A.22): Ectopic P granules protein 3 [K21248]
  eif-2alpha (CELE_Y37E3.10): Eukaryotic translation initiation factor 2 subunit 1 [K03237]
  Y42H9AR.1 (CELE_Y42H9AR.1): PDZ GRASP-type domain-containing protein [K26797]
  rsks-1 (CELE_Y47D3A.16): Ribosomal protein S6 kinase beta [K04688; EC 2.7.11.1]
  cup-14 (CELE_Y51H1A.2): RUN domain-containing protein [K23282]
  mek-2 (CELE_Y54E10BL.6): Dual specificity mitogen-activated protein kinase kinase mek-2 [K04368; EC 2.7.12.2]
  atg-3 (CELE_Y55F3AM.4): Ubiquitin-like-conjugating enzyme ATG3 [K08343]
  par-4 (CELE_Y59A8B.14): Serine/threonine-protein kinase par-4 [K07298; EC 2.7.11.1]
  unc-51 (CELE_Y60A3A.1): Serine/threonine-protein kinase unc-51 [K08269; EC 2.7.11.1]
  vamp-7 (CELE_Y69A2AR.6): V-SNARE coiled-coil homology domain-containing protein [K08512]
  epg-9 (CELE_Y69A2AR.7): Autophagy-related protein 101 [K19730]
  atg-5 (CELE_Y71G12B.12): Autophagy-related protein 5 [K08339]
  ppfr-4 (CELE_Y71H2B.3): Serine/threonine-protein phosphatase 4 regulatory subunit ppfr-4 [K17606]
  gcn-2 (CELE_Y81G3A.3): Eukaryotic translation initiation factor 2-alpha kinase gcn-2 [K16196; EC 2.7.11.1]
  atg-4.1 (CELE_Y87G2A.3): Cysteine protease atg-4.1 [K08342; EC 3.4.22.-]
  kgb-2 (CELE_ZC416.4): Stress-activated protein kinase JNK [K04440; EC 2.7.11.24]
  ubq-2 (CELE_ZK1010.1): Ubiquitin [K02927]
  lgg-2 (CELE_ZK593.6): Protein lgg-2 [K10435]
  let-60 (CELE_ZK792.6): Ras protein let-60 [K07827]
  atg-4.2 (CELE_ZK792.8): Cysteine protease atg-4.2 [K08342; EC 3.4.22.-]
  kin-1 (CELE_ZK909.2): Protein kinase domain-containing protein [K04345; EC 2.7.11.11]
  vps-15 (CELE_ZK930.1): non-specific serine/threonine protein kinase [K08333; EC 2.7.11.1]

## Compounds on the reference map, across all species
GDP; GTP; Phosphatidylethanolamine; 1-Phosphatidyl-D-myo-inositol; 1-Phosphatidyl-1D-myo-inositol 3-phosphate; Phosphatidylinositol-3,4,5-trisphosphate

## Related pathways
  MAPK signaling pathway; Protein processing in endoplasmic reticulum; Lysosome; mTOR signaling pathway

## References
  Meijer AJ and Codogno P. Regulation and role of autophagy in mammalian cells. Int J Biochem Cell Biol 36:2445-62 (2004) doi:10.1016/j.biocel.2004.02.002
  Deretic V. Autophagy in innate and adaptive immunity. Trends Immunol 26:523-8 (2005) doi:10.1016/j.it.2005.08.003
  Levine B and Yuan J. Autophagy in cell death: an innocent convict? J Clin Invest 115:2679-88 (2005) doi:10.1172/JCI26390
  Tanida I et al. LC3 conjugation system in mammalian autophagy. Int J Biochem Cell Biol 36:2503-18 (2004) doi:10.1016/j.biocel.2004.05.009
  Lum JJ et al. Autophagy in metazoans: cell survival in the land of plenty. Nat Rev Mol Cell Biol 6:439-48 (2005) doi:10.1038/nrm1660
  Reggiori F and Klionsky DJ. Autophagosomes: biogenesis from scratch? Curr Opin Cell Biol 17:415-22 (2005) doi:10.1016/j.ceb.2005.06.007
  Klionsky DJ and Emr SD. Autophagy as a regulated pathway of cellular degradation. Science 290:1717-21 (2000) doi:10.1126/science.290.5497.1717
  Bechet D et al. Lysosomal proteolysis in skeletal muscle. Int J Biochem Cell Biol 37:2098-114 (2005) doi:10.1016/j.biocel.2005.02.029
  He C and Klionsky DJ. Regulation mechanisms and signaling pathways of autophagy. Annu Rev Genet 43:67-93 (2009) doi:10.1146/annurev-genet-102808-114910
  Yang Z and Klionsky DJ. An overview of the molecular mechanism of autophagy. Curr Top Microbiol Immunol 335:1-32 (2009) doi:10.1007/978-3-642-00302-8_1
  Yang Z and Klionsky DJ. Mammalian autophagy: core molecular machinery and signaling regulation. Curr Opin Cell Biol 22:124-31 (2010) doi:10.1016/j.ceb.2009.11.014
  Chen Y and Klionsky DJ. The regulation of autophagy - unanswered questions. J Cell Sci 124:161-70 (2011) doi:10.1242/jcs.064576
  Mizushima N et al. The role of Atg proteins in autophagosome formation. Annu Rev Cell Dev Biol 27:107-32 (2011) doi:10.1146/annurev-cellbio-092910-154005
  Russell RC et al. Autophagy regulation by nutrient signaling. Cell Res 24:42-57 (2014) doi:10.1038/cr.2013.166
  Noda NN and Fujioka Y. Atg1 family kinases in autophagy initiation. Cell Mol Life Sci 72:3083-96 (2015) doi:10.1007/s00018-015-1917-z
